Target: Farsb
Organism: Rattus norvegicus (translated from human by orthology)
Evidence: text mining, prediction, high-throughput screens or automatic expansion of pathway diagrams; not curated as such by hand
Identifier: Q68FT7

Text-mined or predicted regulation:
- Transcription factors without a cited paper, each regulates transcription of Farsb: A0A8I5ZMQ8, E2f4, Ets1, Mitf, Tfap2c [PAZAR, DoRothEA confidence D]; Max, Myc, Nrf1 [ENCODE-proximal]